Gut microbiome atlas model msp_0694: Reactions with no subsystem (part 1 of 3)
Organism: unclassified Parabacteroides (metagenomic species pangenome msp_0694)
504 reactions.

reaction | equation | compartment | EC | gene rule | PMID
rxn00067: CoA:NAD+ oxidoreductase | NADH + H+ + CoA-disulfide => NAD + 2 CoA | cytosol | 1.8.1.14 | - | -
rxn00106: Triphosphate phosphohydrolase | Phosphate + PPi => H2O + Triphosphate | cytosol | 3.6.1.25, 3.6.1.1 | - | -
rxn00104: ATP:polyphosphate phosphotransferase | ADP + H+ + Triphosphate => ATP + PPi | cytosol | 2.7.4.1 | - | -
rxn10052: adenylate kinase (Inorganic triphosphate) | AMP + H+ + Triphosphate <=> ADP + PPi | cytosol | 2.7.4.3 | - | -
rxn00137: Adenosine 3',5'-bisphosphate 3'(2')-phosphohydrolase | H2O + Adenosine 3-5-bisphosphate => Phosphate + AMP + H+ | cytosol | 3.1.3.7 | - | -
rxn00142: S-Adenosyl-L-homocysteine aminohydrolase | NH3 + S-Inosyl-L-homocysteine => H2O + S-Adenosyl-homocysteine + H+ | cytosol | 3.5.4.28 | - | -
rxn02776: S-Adenosyl-L-methionine:uroporphyrin-III C-methyltransferase | 2 S-Adenosyl-L-methionine + 2 H+ + Uroporphyrin III <=> 2 S-Adenosyl-homocysteine + Sirohydrochlorin | cytosol | 2.1.1.107 | - | -
rxn04046: S-adenosyl-L-methionine:cobalt-factor-II C20-methyltransferase | S-Adenosyl-L-methionine + Cobalt-precorrin 2 <=> S-Adenosyl-homocysteine + H+ + Cobalt-precorrin 3 | cytosol | 2.1.1.151 | - | -
rxn09557: uroporphyrinogen methyltransferase | 2 S-Adenosyl-L-methionine + UroporphyrinogenIII <=> 2 S-Adenosyl-homocysteine + 4 H+ + Sirohydrochlorin | cytosol | 2.1.1.107 | - | -
rxn12221: sirohydrochlorin ferrochelatase | Fe2+ + Sirohydrochlorin <=> 2 H+ + Siroheme | cytosol | - | - | -
Biomass_Bacteria | 54.613 H2O + 59.98 ATP + 0.001787 NAD + 4.5e-05 NADH + 0.000335 NADPH + 0.000112 NADP + 0.000168 CoA + 0.01128 NH3 + 0.000223 FAD + 0.000223 Pyridoxal phosphate + 0.000223 S-Adenosyl-L-methionine + 0.000279 Acetyl-CoA + 0.2557 L-Glutamate + 0.000223 Heme + 0.003008 Mn2+ + 0.5953 Glycine + 0.003008 Zn2+ + 0.4991 L-Alanine + 0.2091 GTP + 0.3334 L-Lysine + 0.2342 L-Aspartate + 0.000223 GSH + 0.00376 Sulfate + 0.2874 L-Arginine + 0.1298 CTP + 0.2557 L-Glutamine + 0.2097 L-Serine + 0.000223 TPP + 0.003008 Cu2+ + 0.1493 L-Methionine + 0.1401 UTP + 0.004512 Ca2+ + 0.05523 L-Tryptophan + 0.18 L-Phenylalanine + 0.134 L-Tyrosine + 3.1e-05 Malonyl-CoA + 9.8e-05 Succinyl-CoA + 0.08899 L-Cysteine + 0.000223 Tetrahydrofolate + 0.004512 Cl- + 0.4378 L-Leucine + 0.02481 dATP + 0.03327 Putrescine + 0.0921 L-Histidine + 0.000223 5-10-Methylenetetrahydrofolate + 0.2148 L-Proline + 0.2342 L-Asparagine + 0.003008 Co2+ + 0.4119 L-Valine + 0.2465 L-Threonine + 0.000223 10-Formyltetrahydrofolate + 0.000223 Chorismate + 0.000223 Riboflavin + 0.02561 dGTP + 0.007519 Mg + 0.006744 Spermidine + 0.2823 L-Isoleucine + 0.000223 5-Methyltetrahydrofolate + 0.02561 dCTP + 0.02481 TTP + 0.000223 Siroheme + 5.5e-05 Bactoprenyl diphosphate + 0.006767 Fe2+ + 0.006767 fe3 + 0.001345 two linked disacharide tripeptide murein units (uncrosslinked, middle of chain) + 0.000605 two disacharide linked murein units, tripeptide crosslinked tetrapeptide (A2pm->D-ala) (middle of chain) + 0.005381 two linked disacharide tetrapeptide murein units (uncrosslinked, middle of chain) + 0.005448 two disacharide linked murein units, tetrapeptide corsslinked tetrapeptide (A2pm->D-ala) (middle of chain) + 0.000673 three disacharide linked murein units (tetrapeptide crosslinked tetrapeptide (A2pm->D-ala) & tetrapeptide corsslinked tetrapeptide (A2pm->D-ala)) (middle of chain) => 59.81 ADP + 58.8062 Phosphate + 0.7498 PPi + 59.81 H+ + Biomass | cytosol | - | - | -
rxn00273: Acetyl-CoA:glycine C-acetyltransferase | CoA + 2-Amino-acetoacetate => Acetyl-CoA + Glycine | cytosol | 2.3.1.29 | - | -
rxn01133: Acetyl-CoA:maltose O-acetyltransferase | Acetyl-CoA + Maltose => CoA + Acetyl-maltose | cytosol | 2.3.1.79 | - | -
rxn01379: Acetyl-CoA:kanamycin-B N6'-acetyltransferase | Acetyl-CoA + Bekanamycin => CoA + H+ + N6'-Acetylkanamycin-B | cytosol | 2.3.1.82 | - | -
rxn02199: Acetyl-CoA:chloramphenicol O3-acetyltransferase | Acetyl-CoA + Chloramphenicol => CoA + Chloramphenicol 3-acetate | cytosol | 2.3.1.28 | - | -
rxn05291: KAS8 | 14 NADPH + Acetyl-CoA + 20 H+ + 7 Malonyl-CoA => 6 H2O + 14 NADP + 8 CoA + 7 CO2 + Palmitate | cytosol | 2.3.1.41 | - | -
rxn05744: b-ketoacyl synthetase (n-C14:0) | 12 NADPH + Acetyl-CoA + 17 H+ + 6 Malonyl-CoA => 5 H2O + 12 NADP + 7 CoA + 6 CO2 + Myristic acid | cytosol | 2.3.1.41 | - | -
rxn06190: Acyl-CoA:beta-D-galactoside 6-acetyltransferase | Acetyl-CoA + beta-D-Galactoside => CoA + 6-Acetyl-beta-D-galactoside | cytosol | 2.3.1.18 | - | -
rxn06699: Acetyl-CoA:heparan-alpha-D-glucosaminide N-acetyltransferase | Acetyl-CoA + Heparan sulfate alpha-D-glucosaminide <=> CoA + Heparan sulfate N-acetyl-alpha-D-glucosaminide | cytosol | 2.3.1.78 | - | -
rxn08607: D-glucose O-acetyltransferase | Acetyl-CoA + D-Glucose => CoA + 6-Acetyl-D-glucose | cytosol | 2.3.1.79 | - | -
rxn09265: Spermidine acetyltransferase (N8) | Acetyl-CoA + Spermidine => CoA + H+ + N8-Acetylspermidine | cytosol | 2.3.1.57 | - | -
rxn09949: Spermidine acetyltransferase (spermine) | 2 Acetyl-CoA + Spermine => 2 CoA + 2 H+ + N1,N12-Diacetylspermine | cytosol | 2.3.1.57 | - | -
rxn10029: b-ketoacyl synthetase (n-C18:0) | 16 NADPH + Acetyl-CoA + 23 H+ + 8 Malonyl-CoA => 7 H2O + 16 NADP + 9 CoA + 8 CO2 + ocdca | cytosol | 2.3.1.41 | - | -
rxn08454: fatty-acid-CoA ligase (octadecanoate transport via vectoral Co-A coupling) | ATP + CoA + H+ + ocdca => PPi + AMP + strcoa | cytosol | 6.2.1.3 | - | -
rxn10213: stearoyl-1-acylglycerol-3-phosphate O-acyltransferase | strcoa + 1-octadecanoyl-sn-glycerol 3-phosphate => CoA + 1,2-dioctadecanoyl-sn-glycerol 3-phosphate | cytosol | 2.3.1.51 | - | -
rxn08311: CDP-diacylglycerol synthetase (n-C18:0) | CTP + 1,2-dioctadecanoyl-sn-glycerol 3-phosphate <=> PPi + CDP-1,2-dioctadecanoylglycerol | cytosol | 2.7.7.41 | - | -
rxn09113: Phosphatidylglycerol synthase (n-C18:0) | Glycerol-3-phosphate + CDP-1,2-dioctadecanoylglycerol <=> CMP + Phosphatidylglycerophosphate dioctadecanoyl | cytosol | 2.7.8.5 | - | -
rxn09106: phosphatidylglycerol phosphate phosphatase (n-C18:0) | H2O + Phosphatidylglycerophosphate dioctadecanoyl => Phosphate + H+ + Phosphatidylglycerol dioctadecanoyl | cytosol | 3.1.3.27 | - | -
rxn09210: Phosphatidylserine syntase (n-C18:0) | L-Serine + CDP-1,2-dioctadecanoylglycerol => CMP + H+ + phosphatidylserine dioctadecanoyl | cytosol | 2.7.8.8 | - | -
rxn09202: Phosphatidylserine decarboxylase (n-C18:0) | 2 H+ + phosphatidylserine dioctadecanoyl <=> CO2 + phosphatidylethanolamine dioctadecanoyl | cytosol | 4.1.1.65 | - | -
rxn10030: b-ketoacyl synthetase (n-C18:1) | 15 NADPH + Acetyl-CoA + 22 H+ + 8 Malonyl-CoA => 7 H2O + 15 NADP + 9 CoA + 8 CO2 + octadecenoate | cytosol | 2.3.1.41 | - | -
rxn08455: fatty-acid-CoA ligase (octadecenoate transport via vectoral Co-A coupling) | ATP + CoA + H+ + octadecenoate => PPi + AMP + Octadecenoyl-CoA | cytosol | 6.2.1.3 | - | -
rxn10036: b-ketoacyl synthetase (n-C16:1) | 13 NADPH + Acetyl-CoA + 19 H+ + 7 Malonyl-CoA => 6 H2O + 13 NADP + 8 CoA + 7 CO2 + hexadecenoate | cytosol | 2.3.1.41 | - | -
rxn08453: fatty-acid-CoA ligase (hexadecenoate transport via vectoral Co-A coupling) | ATP + CoA + H+ + hexadecenoate => PPi + AMP + Hexadecenoyl-CoA | cytosol | 6.2.1.3 | - | -
rxn08133: aminopeptidase (pro-gly) | H2O + L-Prolinylglycine <=> Glycine + L-Proline | cytosol | 3.4.11.2 | - | -
rxn09499: glycine-cleavage complex (lipoamide), mitochondrial | Glycine + H+ + Lipoamide <=> CO2 + S-aminomethyldihydrolipoamide | cytosol | 1.4.4.2 | - | -
rxn09498: glycine-cleavage system (lipoamide) irreversible, mitochondrial | Tetrahydrofolate + S-aminomethyldihydrolipoamide <=> NH3 + 5-10-Methylenetetrahydrofolate + Dihydrolipoamide | cytosol | 2.1.2.10 | - | -
rxn00909: 5-Methyltetrahyfrofolate:(acceptor) oxidoreductase | 5-10-Methylenetetrahydrofolate + FADH2 <=> FAD + 5-Methyltetrahydrofolate | cytosol | 1.5.1.20, 1.7.99.5 | - | -
rxn11007: TMDSf | 5-10-Methylenetetrahydrofolate + dUMP + FMNH2 <=> FMN + Tetrahydrofolate + dTMP | cytosol | 2.1.1.45 | - | -
rxn10951: PDH2 | CoA + Pyruvate + FMN + H+ => CO2 + Acetyl-CoA + FMNH2 | cytosol | 1.2.7.1 | - | -
rxn00685: 5,6,7,8-Tetrahydrofolate:NAD+ oxidoreductase | NAD + Tetrahydrofolate => NADH + 3 H+ + Folate | cytosol | 1.5.1.3 | - | -
rxn00687: 5,6,7,8-Tetrahydrofolate:NADP+ oxidoreductase | NADP + Tetrahydrofolate => NADPH + 3 H+ + Folate | cytosol | 1.5.1.3 | - | -
rxn01241: Dihydrolipoamide:NAD+ oxidoreductase | NAD + Dihydrolipoamide <=> NADH + H+ + Lipoamide | cytosol | 1.8.1.4 | - | -
rxn09631: thiazole phosphate synthesis (xylulose 5-phosphate), yeast-specific | Glycine + H+ + L-Cysteine + D-Xylulose5-phosphate + O-Acetyl-L-homoserine => 3 H2O + CO2 + NH3 + Pyruvate + Acetate + GABA + 4-Methyl-5--2-phosphoethyl-thiazole | cytosol | - | - | -
rxn00950: Cystathionine L-homocysteine-lyase (deaminating) | H2O + Cystathionine <=> NH3 + Pyruvate + Homocysteine | cytosol | 4.4.1.8 | - | -
rxn02185: 2-Acetolactate pyruvate-lyase (carboxylating) | TPP + ALCTT <=> Pyruvate + 2-Hydroxyethyl-ThPP | cytosol | 2.2.1.6 | - | -
rxn05938 | CoA + Pyruvate + Oxidizedferredoxin => CO2 + Acetyl-CoA + H+ + Reducedferredoxin | cytosol | 1.2.7.1 | - | -
rxn05939: 2-oxoglutarate synthase (rev) | CO2 + H+ + Succinyl-CoA + Reducedferredoxin <=> CoA + 2-Oxoglutarate + Oxidizedferredoxin | cytosol | 1.2.7.3 | - | -
rxn02339: 4-Hydroxy-L-glutamate:2-oxoglutarate aminotransferase | 2-Oxoglutarate + 4-Hydroxy-L-glutamate <=> L-Glutamate + 4-Hydroxy-2-oxoglutarate | cytosol | 2.6.1.23, 2.6.1.1 | - | -
rxn01210: 10-Formyltetrahydrofolate:L-glutamate ligase (ADP-forming) | ATP + L-Glutamate + 10-Formyltetrahydrofolate => ADP + Phosphate + H+ + 10-Formyl-THF-L-glutamate | cytosol | 6.3.2.12, 6.3.2.17 | - | -
rxn06882: 10-Formyltetrahydrofolyl L-glutamate:L-glutamate gamma-ligase | ATP + L-Glutamate + 10-Formyl-THF-L-glutamate => ADP + Phosphate + H+ + 10-Formyl-THF-polyglutamate | cytosol | 6.3.2.17 | - | -
rxn02792: (5-Glutamyl)-peptide:amino-acid 5-glutamyltransferase | L-Glutamate + H+ + L-3-Cyanoalanine => H2O + CO2 + gamma-Glutamyl-3-aminopropiononitrile | cytosol | 2.3.2.2 | - | -
rxn06528: (5-Glutamyl)-peptide:amino-acid 5-glutamyltransferase | H2O + R-S-Glutathione <=> L-Glutamate + R-S-Alanylglycine | cytosol | 2.3.2.2 | - | -
rxn06576: Peptide-L-aspartate,2-oxoglutarate:oxygen oxidoreductase | O2 + 2-Oxoglutarate + Peptide L-aspartate => CO2 + Succinate + Peptide 3-hydroxy-L-aspartate | cytosol | 1.14.11.16 | - | -
rxn11732 | NADH + 2-Oxoglutarate + H+ => NAD + 2-Hydroxyglutarate | cytosol | 1.1.1.95 | - | -
rxn11735 | ATP + 2-Oxoglutarate + H2CO3 => ADP + Phosphate + H+ + Oxalosuccinate | cytosol | 6.4.1.7 | - | -
rxn05759: Reduced ferredoxin:H+ oxidoreductase | 2 Oxidizedferredoxin + H2 => 2 H+ + 2 Reducedferredoxin | cytosol | 1.12.7.2 | - | -
rxn05940: 2-oxobutanoate:ferredoxin 2-oxidoreductase (CoA-propionylating) | CoA + 2-Oxobutyrate + Oxidizedferredoxin <=> CO2 + H+ + Propionyl-CoA + Reducedferredoxin | cytosol | 1.2.7.1, 1.2.7.2 | - | -
rxn07193: 3-(indol-3-yl)pyruvate:ferredoxin oxidoreductase | CO2 + H+ + S-2-(Indol-3-yl)acetyl-CoA + Reducedferredoxin => CoA + Indolepyruvate + Oxidizedferredoxin | cytosol | 1.2.7.8 | - | -
rxn06200: Phosphoenolpyruvate:protein-L-histidine N-pros-phosphotransferase | Pyruvate + H+ + Protein N-pros-phosphohistidine => Phosphoenolpyruvate + Protein histidine | cytosol | 2.7.3.9 | - | -
rxn00411: CTP:pyruvate O2-phosphotransferase | Phosphoenolpyruvate + CDP => Pyruvate + CTP | cytosol | 2.7.1.40 | - | -
rxn90004 | Pyruvate + dCTP <=> Phosphoenolpyruvate + dCDP | cytosol | 2.7.1.40 | - | -
rxn00460: UTP:pyruvate O2-phosphotransferase | UDP + Phosphoenolpyruvate => Pyruvate + UTP | cytosol | 2.7.1.40 | - | -
rxn90005 | Pyruvate + TTP <=> Phosphoenolpyruvate + dTDP | cytosol | 2.7.1.40 | - | -
rxn00517: ITP:pyruvate O2-phosphotransferase | Phosphoenolpyruvate + IDP => Pyruvate + ITP | cytosol | 2.7.1.40 | - | -
rxn00557: ITP:D-fructose-6-phosphate 1-phosphotransferase | ITP + D-fructose-6-phosphate => IDP + D-fructose-1,6-bisphosphate | cytosol | 2.7.1.11 | - | -
rxn08067: adentylate kinase (ITP) | AMP + ITP <=> ADP + IDP | cytosol | 2.7.4.3 | - | -
rxn01348: ITP:Sedoheptulose 7-phosphate 1-phosphotransferase | ITP + Sedoheptulose7-phosphate => IDP + Sedoheptulose 1,7-bisphosphate | cytosol | 2.7.1.11 | - | -
rxn00556: UTP:D-fructose-6-phosphate 1-phosphotransferase | UTP + D-fructose-6-phosphate => UDP + D-fructose-1,6-bisphosphate | cytosol | 2.7.1.11 | - | -
rxn01347: UTP:Sedoheptulose 7-phosphate 1-phosphotransferase | UTP + Sedoheptulose7-phosphate => UDP + Sedoheptulose 1,7-bisphosphate | cytosol | 2.7.1.11 | - | -
rxn00554: CTP:D-fructose-6-phosphate 1-phosphotransferase | CTP + D-fructose-6-phosphate => CDP + D-fructose-1,6-bisphosphate | cytosol | 2.7.1.11 | - | -
rxn01346: CTP:Sedoheptulose 7-phosphate 1-phosphotransferase | CTP + Sedoheptulose7-phosphate => CDP + Sedoheptulose 1,7-bisphosphate | cytosol | 2.7.1.11 | - | -
rxn01892: CTP:N-acylneuraminate cytidylyltransferase | CTP + N-Acylneuraminate => PPi + CMP-N-acylneuraminate | cytosol | 2.7.7.43 | - | -
rxn08306: CDP-diacylglycerol synthetase (n-C12:0) | CTP + 1,2-didodecanoyl-sn-glycerol 3-phosphate <=> PPi + CDP-1,2-didodecanoylglycerol | cytosol | 2.7.7.41 | - | -
rxn09108: Phosphatidylglycerol synthase (n-C12:0) | Glycerol-3-phosphate + CDP-1,2-didodecanoylglycerol <=> CMP + Phosphatidylglycerophosphate didodecanoyl | cytosol | 2.7.8.5 | - | -
rxn09101: phosphatidylglycerol phosphate phosphatase (n-C14:0) | H2O + Phosphatidylglycerophosphate didodecanoyl => Phosphate + H+ + Phosphatidylglycerol didodecanoyl | cytosol | 3.1.3.27 | - | -
rxn09205: Phosphatidylserine syntase (n-C12:0) | L-Serine + CDP-1,2-didodecanoylglycerol => CMP + H+ + phosphatidylserine didodecanoyl | cytosol | 2.7.8.8 | - | -
rxn09197: Phosphatidylserine decarboxylase (n-C12:0) | 2 H+ + phosphatidylserine didodecanoyl <=> CO2 + phosphatidylethanolamine didodecanoyl | cytosol | 4.1.1.65 | - | -
rxn08307: CDP-diacylglycerol synthetase (n-C14:0) | CTP + 1,2-ditetradecanoyl-sn-glycerol 3-phosphate <=> PPi + CDP-1,2-ditetradecanoylglycerol | cytosol | 2.7.7.41 | - | -
rxn09109: Phosphatidylglycerol synthase (n-C14:0) | Glycerol-3-phosphate + CDP-1,2-ditetradecanoylglycerol <=> CMP + Phosphatidylglycerophosphate ditetradecanoyl | cytosol | 2.7.8.5 | - | -
rxn09102: phosphatidylglycerol phosphate phosphatase (n-C14:0) | H2O + Phosphatidylglycerophosphate ditetradecanoyl => Phosphate + H+ + Phosphatidylglycerol ditetradecanoyl | cytosol | 3.1.3.27 | - | -
rxn09206: Phosphatidylserine syntase (n-C14:0) | L-Serine + CDP-1,2-ditetradecanoylglycerol => CMP + H+ + phosphatidylserine ditetradecanoyl | cytosol | 2.7.8.8 | - | -
rxn09198: Phosphatidylserine decarboxylase (n-C14:0) | 2 H+ + phosphatidylserine ditetradecanoyl <=> CO2 + phosphatidylethanolamine ditetradecanoyl | cytosol | 4.1.1.65 | - | -
rxn08308: CDP-diacylglycerol synthetase (n-C14:1) | CTP + 1,2-ditetradec-7-enoyl-sn-glycerol 3-phosphate <=> PPi + CDP-1,2-ditetradec-7-enoylglycerol | cytosol | 2.7.7.41 | - | -
rxn09110: Phosphatidylglycerol synthase (n-C14:1) | Glycerol-3-phosphate + CDP-1,2-ditetradec-7-enoylglycerol <=> CMP + Phosphatidylglycerophosphate ditetradec-7-enoyl | cytosol | 2.7.8.5 | - | -
rxn09103: phosphatidylglycerol phosphate phosphatase (n-C14:1) | H2O + Phosphatidylglycerophosphate ditetradec-7-enoyl => Phosphate + H+ + Phosphatidylglycerol ditetradec-7-enoyl | cytosol | 3.1.3.27 | - | -
rxn09207: Phosphatidylserine syntase (n-C14:1) | L-Serine + CDP-1,2-ditetradec-7-enoylglycerol => CMP + H+ + phosphatidylserine ditetradec-7-enoyl | cytosol | 2.7.8.8 | - | -
rxn09199: Phosphatidylserine decarboxylase (n-C14:1) | 2 H+ + phosphatidylserine ditetradec-7-enoyl <=> CO2 + phosphatidylethanolamine ditetradec-7-enoyl | cytosol | 4.1.1.65 | - | -
rxn08309: CDP-diacylglycerol synthetase (n-C16:0) | CTP + 1,2-dihexadecanoyl-sn-glycerol 3-phosphate <=> PPi + CDP-1,2-dihexadecanoylglycerol | cytosol | 2.7.7.41 | - | -
rxn09111: Phosphatidylglycerol synthase (n-C16:0) | Glycerol-3-phosphate + CDP-1,2-dihexadecanoylglycerol => CMP + Phosphatidylglycerophosphate dihexadecanoyl | cytosol | 2.7.8.5 | - | -
rxn09104: phosphatidylglycerol phosphate phosphatase (n-C16:0) | H2O + Phosphatidylglycerophosphate dihexadecanoyl => Phosphate + H+ + Phosphatidylglycerol dihexadecanoyl | cytosol | 3.1.3.27 | - | -
rxn09208: Phosphatidylserine syntase (n-C16:0) | L-Serine + CDP-1,2-dihexadecanoylglycerol => CMP + H+ + phosphatidylserine dihexadecanoyl | cytosol | 2.7.8.8 | - | -
rxn09200: Phosphatidylserine decarboxylase (n-C16:0) | 2 H+ + phosphatidylserine dihexadecanoyl <=> CO2 + phosphatidylethanolamine dihexadecanoyl | cytosol | 4.1.1.65 | - | -
rxn08310: CDP-diacylglycerol synthetase (n-C16:1) | CTP + 1,2-dihexadec-9-enoyl-sn-glycerol 3-phosphate <=> PPi + CDP-1,2-dihexadec-9-enoylglycerol | cytosol | 2.7.7.41 | - | -
rxn09112: Phosphatidylglycerol synthase (n-C16:1) | Glycerol-3-phosphate + CDP-1,2-dihexadec-9-enoylglycerol <=> CMP + Phosphatidylglycerophosphate dihexadec-9-enoyl | cytosol | 2.7.8.5 | - | -
rxn09105: phosphatidylglycerol phosphate phosphatase (n-C16:1) | H2O + Phosphatidylglycerophosphate dihexadec-9-enoyl => Phosphate + H+ + Phosphatidylglycerol dihexadec-9-enoyl | cytosol | 3.1.3.27 | - | -
rxn09209: Phosphatidylserine syntase (n-C16:1) | L-Serine + CDP-1,2-dihexadec-9-enoylglycerol => CMP + H+ + phosphatidylserine dihexadec-9-enoyl | cytosol | 2.7.8.8 | - | -
rxn09201: Phosphatidylserine decarboxylase (n-C16:1) | 2 H+ + phosphatidylserine dihexadec-9-enoyl <=> CO2 + phosphatidylethanolamine dihexadec-9enoyl | cytosol | 4.1.1.65 | - | -
rxn08312: CDP-diacylglycerol synthetase (n-C18:1) | CTP + 1,2-dioctadec-11-enoyl-sn-glycerol 3-phosphate <=> PPi + CDP-1,2-dioctadec-11-enoylglycerol | cytosol | 2.7.7.41 | - | -
rxn09114: Phosphatidylglycerol synthase (n-C18:1) | Glycerol-3-phosphate + CDP-1,2-dioctadec-11-enoylglycerol <=> CMP + Phosphatidylglycerophosphate dioctadec-11-enoyl | cytosol | 2.7.8.5 | - | -
rxn09107: phosphatidylglycerol phosphate phosphatase (n-C18:1) | H2O + Phosphatidylglycerophosphate dioctadec-11-enoyl => Phosphate + H+ + Phosphatidylglycerol dioctadec-11-enoyl | cytosol | 3.1.3.27 | - | -
rxn09211: Phosphatidylserine syntase (n-C18:1) | L-Serine + CDP-1,2-dioctadec-11-enoylglycerol => CMP + H+ + phosphatidylserine dioctadec-11-enoyl | cytosol | 2.7.8.8 | - | -
rxn09203: Phosphatidylserine decarboxylase (n-C18:1) | 2 H+ + phosphatidylserine dioctadec-11-enoyl <=> CO2 + phosphatidylethanolamine dioctadec-11-enoyl | cytosol | 4.1.1.65 | - | -
rxn09237: ribonucleoside-triphosphate reductase (CTP) (flavodoxin) | CTP + flavodoxin (reduced) <=> H2O + dCTP + flavodoxin (oxidized) | cytosol | - | - | -
rxn08519: flavodoxin reductase (NADPH) | NADPH + H+ + flavodoxin (oxidized) <=> NADP + flavodoxin (reduced) | cytosol | 1.18.1.2 | - | -
rxn09235: ribonucleoside-triphosphate reductase (ATP) (flavodoxin) | ATP + flavodoxin (reduced) <=> H2O + dATP + flavodoxin (oxidized) | cytosol | - | - | -
rxn90003 | H+ + dATP + 3-Phosphoglycerate <=> dADP + 1,3-Bisphospho-D-glycerate | cytosol | 2.7.2.3 | - | -
rxn90002 | H+ + 3-Phosphoglycerate + dGTP <=> 1,3-Bisphospho-D-glycerate + dGDP | cytosol | 2.7.2.3 | - | -
rxn09616: mevalonate kinase (ctp) | CTP + Mevalonic acid => CDP + 5-phosphomevalonate | cytosol | 2.7.1.36 | - | -
rxn10003: phosphopantothenate-cysteine ligase | CTP + L-Cysteine + 4-phosphopantothenate => Phosphate + H+ + CDP + (R)-4'-Phosphopantothenoyl-L-cysteine | cytosol | 6.3.2.5 | - | -
rxn10220: isoheptadecanoyl-phosphatidate cytidylyltransferase | CTP + 1,2-diisoheptadecanoyl-sn-glycerol 3-phosphate <=> PPi + CDP-1,2-diisoheptadecanoylglycerol | cytosol | 2.7.7.41 | - | -
rxn10226: isoheptadecanoyl-CDPdiacylglycerol-serine O-phosphatidyltransferase | L-Serine + CDP-1,2-diisoheptadecanoylglycerol => CMP + H+ + Diisoheptadecanoylphosphatidylserine | cytosol | 2.7.8.8 | - | -
rxn10259: isoheptadecanoyl-CDPdiacylglycerol:sn-glycerol-3-phosphate 3-phosphatidyltransferase | Glycerol-3-phosphate + CDP-1,2-diisoheptadecanoylglycerol => CMP + Diisoheptadecanoylphosphatidylglycerophosphate | cytosol | 2.7.8.5 | - | -
rxn10265: isoheptadecanoyl-Phosphatidylglycerophosphate phosphohydrolase | H2O + Diisoheptadecanoylphosphatidylglycerophosphate => Phosphate + H+ + Diisoheptadecanoylphosphatidylglycerol | cytosol | 3.1.3.27 | - | -
rxn10221: anteisoheptadecanoyl-phosphatidate cytidylyltransferase | CTP + 1,2-dianteisoheptadecanoyl-sn-glycerol 3-phosphate <=> PPi + CDP-1,2-dianteisoheptadecanoylglycerol | cytosol | 2.7.7.41 | - | -
rxn10227: anteisoheptadecanoyl-CDPdiacylglycerol-serine O-phosphatidyltransferase | L-Serine + CDP-1,2-dianteisoheptadecanoylglycerol => CMP + H+ + Dianteisoheptadecanoylphosphatidylserine | cytosol | 2.7.8.8 | - | -
rxn10260: anteisoheptadecanoyl-CDPdiacylglycerol:sn-glycerol-3-phosphate 3-phosphatidyltransferase | Glycerol-3-phosphate + CDP-1,2-dianteisoheptadecanoylglycerol => CMP + Dianteisoheptadecanoylphosphatidylglycerophosphate | cytosol | 2.7.8.5 | - | -
rxn10266: anteisoheptadecanoyl-Phosphatidylglycerophosphate phosphohydrolase | H2O + Dianteisoheptadecanoylphosphatidylglycerophosphate => Phosphate + H+ + Dianteisoheptadecanoylphosphatidylglycerol | cytosol | 3.1.3.27 | - | -
rxn10222: isotetradecanoyl-phosphatidate cytidylyltransferase | CTP + 1,2-diisotetradecanoyl-sn-glycerol 3-phosphate <=> PPi + CDP-1,2-diisotetradecanoylglycerol | cytosol | 2.7.7.41 | - | -
rxn10228: isotetradecanoyl-CDPdiacylglycerol-serine O-phosphatidyltransferase | L-Serine + CDP-1,2-diisotetradecanoylglycerol => CMP + H+ + Diisotetradecanoylphosphatidylserine | cytosol | 2.7.8.8 | - | -
rxn10261: isotetradecanoyl-CDPdiacylglycerol:sn-glycerol-3-phosphate 3-phosphatidyltransferase | Glycerol-3-phosphate + CDP-1,2-diisotetradecanoylglycerol => CMP + Diisotetradecanoylphosphatidylglycerophosphate | cytosol | 2.7.8.5 | - | -
rxn10267: isotetradecanoyl-Phosphatidylglycerophosphate phosphohydrolase | H2O + Diisotetradecanoylphosphatidylglycerophosphate => Phosphate + H+ + Diisotetradecanoylphosphatidylglycerol | cytosol | 3.1.3.27 | - | -
rxn10223: isopentadecanoyl-phosphatidate cytidylyltransferase | CTP + 1,2-diisopentadecanoyl-sn-glycerol 3-phosphate <=> PPi + CDP-1,2-diisopentadecanoylglycerol | cytosol | 2.7.7.41 | - | -
rxn10229: isopentadecanoyl-CDPdiacylglycerol-serine O-phosphatidyltransferase | L-Serine + CDP-1,2-diisopentadecanoylglycerol => CMP + H+ + Diisopentadecanoylphosphatidylserine | cytosol | 2.7.8.8 | - | -
rxn10262: isopentadecanoyl-CDPdiacylglycerol:sn-glycerol-3-phosphate 3-phosphatidyltransferase | Glycerol-3-phosphate + CDP-1,2-diisopentadecanoylglycerol => CMP + Diisopentadecanoylphosphatidylglycerophosphate | cytosol | 2.7.8.5 | - | -
rxn10268: isopentadecanoyl-Phosphatidylglycerophosphate phosphohydrolase | H2O + Diisopentadecanoylphosphatidylglycerophosphate => Phosphate + H+ + Diisopentadecanoylphosphatidylglycerol | cytosol | 3.1.3.27 | - | -
rxn10224: anteisopentadecanoyl-phosphatidate cytidylyltransferase | CTP + 1,2-dianteisopentadecanoyl-sn-glycerol 3-phosphate <=> PPi + CDP-1,2-dianteisopentadecanoylglycerol | cytosol | 2.7.7.41 | - | -
rxn10230: anteisopentadecanoyl-CDPdiacylglycerol-serine O-phosphatidyltransferase | L-Serine + CDP-1,2-dianteisopentadecanoylglycerol => CMP + H+ + Dianteisopentadecanoylphosphatidylserine | cytosol | 2.7.8.8 | - | -
rxn10263: anteisopentadecanoyl-CDPdiacylglycerol:sn-glycerol-3-phosphate 3-phosphatidyltransferase | Glycerol-3-phosphate + CDP-1,2-dianteisopentadecanoylglycerol => CMP + Dianteisopentadecanoylphosphatidylglycerophosphate | cytosol | 2.7.8.5 | - | -
rxn10269: anteisopentadecanoyl-Phosphatidylglycerophosphate phosphohydrolase | H2O + Dianteisopentadecanoylphosphatidylglycerophosphate => Phosphate + H+ + Dianteisopentadecanoylphosphatidylglycerol | cytosol | 3.1.3.27 | - | -
rxn10225: isohexadecanoyl-phosphatidate cytidylyltransferase | CTP + 1,2-diisohexadecanoyl-sn-glycerol 3-phosphate <=> PPi + CDP-1,2-diisohexadecanoylglycerol | cytosol | 2.7.7.41 | - | -
rxn10231: isohexadecanoyl-CDPdiacylglycerol-serine O-phosphatidyltransferase | L-Serine + CDP-1,2-diisohexadecanoylglycerol => CMP + H+ + Diisohexadecanoylphosphatidylserine | cytosol | 2.7.8.8 | - | -
rxn10264: isohexadecanoyl-CDPdiacylglycerol:sn-glycerol-3-phosphate 3-phosphatidyltransferase | Glycerol-3-phosphate + CDP-1,2-diisohexadecanoylglycerol => CMP + Diisohexadecanoylphosphatidylglycerophosphate | cytosol | 2.7.8.5 | - | -
rxn10270: isohexadecanoyl-Phosphatidylglycerophosphate phosphohydrolase | H2O + Diisohexadecanoylphosphatidylglycerophosphate => Phosphate + H+ + Diisohexadecanoylphosphatidylglycerol | cytosol | 3.1.3.27 | - | -
rxn03194: (S)-2-Aceto-2-hydroxybutanoate pyruvate-lyase (carboxylating) | 2-Oxobutyrate + 2-Hydroxyethyl-ThPP => TPP + 2-Aceto-2-hydroxybutanoate | cytosol | 2.2.1.6 | - | -
rxn04676: D-xylulose-5-phosphate:thiamin diphosphate | TPP + D-Xylulose5-phosphate <=> Glyceraldehyde3-phosphate + 2-(1,2-Dihydroxyethyl)-TPP | cytosol | 2.2.1.1, 2.2.1.3 | - | -
rxn04678: D-Sedoheptulose-7-phosphate:thiamin diphosphate | TPP + Sedoheptulose7-phosphate <=> ribose-5-phosphate + 2-(1,2-Dihydroxyethyl)-TPP | cytosol | 2.2.1.1 | - | -
rxn11676: acetyl-phosphate ammonia:thioredoxin disulfide | Phosphate + Glycine + 2 H+ + trdrd => H2O + NH3 + Acetylphosphate + trdox | cytosol | 1.21.4.2 | - | -
rxn11677: acetyl-phosphate methylamine:thioredoxin disulfide | H2O + Methanamine + Acetylphosphate + trdox <=> Phosphate + 2 H+ + Sarcosine + trdrd | cytosol | 1.21.4.3 | - | -
rxn05733: cysteine synthase (Thiosulfate) | H2S2O3 + O-Acetyl-L-serine + trdrd => Acetate + Sulfite + L-Cysteine + trdox | cytosol | 4.2.99.8, 2.5.1.47, 2.5.1.49 | - | -
rxn06595: peptide-L-methionine:thioredoxin-disulfide S-oxidoreductase | H2O + trdox + Peptide-L-methionine <=> trdrd + Peptide-L-methionine (S)-S-oxide | cytosol | 1.8.4.11 | - | -
rxn06641: 2'-Deoxyribonucleoside diphosphate:oxidized-thioredoxin | trdrd + Ribonucleoside diphosphate => H2O + 2'-Deoxyribonucleoside diphosphate + trdox | cytosol | 1.17.4.1 | - | -
rxn07437: L-methionine:thioredoxin-disulfide S-oxidoreductase | H2O + L-Methionine + trdox <=> trdrd + L-Methionine (S)-S-oxide | cytosol | 1.8.4.11, 1.8.4.13 | - | -
rxn06648: 2'-Deoxyribonucleoside triphosphate:oxydized-thioredoxin | Ribonucleoside triphosphate + trdrd => H2O + 2'-Deoxyribonucleoside triphosphate + trdox | cytosol | 1.17.4.2 | - | -
rxn07438: peptide-methionine:thioredoxin-disulfide S-oxidoreductase | H2O + trdox + Peptide-L-methionine <=> trdrd + Peptide-L-methionine (R)-S-oxide | cytosol | 1.8.4.12 | - | -
rxn07439: L-methionine:thioredoxin-disulfide S-oxidoreductase [L-methionine | H2O + L-Methionine + trdox <=> trdrd + L-Methionine (R)-S-oxide | cytosol | 1.8.4.14 | - | -
rxn13741: proline oxidase | L-Proline + Ubiquinone-8 => H+ + 1-Pyrroline-5-carboxylate + Ubiquinol-8 | cytosol | 1.5.1.2 | - | -
rxn00547: ATP:D-fructose 6-phosphotransferase | ATP + D-Fructose => ADP + D-fructose-6-phosphate | cytosol | 2.7.1.1, 2.7.1.4 | - | -
rxn00551: Pyrophosphate:D-fructose-6-phosphate 1-phosphotransferase | PPi + D-fructose-6-phosphate => Phosphate + H+ + D-fructose-1,6-bisphosphate | cytosol | 2.7.1.90 | - | -
rxn00558: D-Glucose-6-phosphate ketol-isomerase | D-glucose-6-phosphate <=> D-fructose-6-phosphate | cytosol | 5.3.1.9 | - | -
rxn00559: D-Mannose-6-phosphate ketol-isomerase | D-mannose-6-phosphate <=> D-fructose-6-phosphate | cytosol | 5.3.1.8 | - | -
rxn00585: trans-1,2-dihydrobenzene-1,2-diol:NADP+ oxidoreductase | NADP + trans-1,2-Dihydrobenzene-1,2-diol => NADPH + H+ + Catechol | cytosol | 1.3.1.20 | - | -
rxn00609: 1L-myo-Inositol-1-phosphate lyase (isomerizing) | Inositol 1-phosphate <=> D-glucose-6-phosphate | cytosol | 5.5.1.4 | - | -
rxn00622: Glycerophosphodiester glycerophosphohydrolase | H2O + Glycerophosphodiester => Alcohol + Glycerol-3-phosphate | cytosol | 3.1.4.46 | - | -
rxn12013: thiol-containing-reductant:hydroperoxide oxidoreductase | H2O + Alcohol + R-S-S-R => 2 RSH + ROOH | cytosol | 1.11.1.15 | - | -
rxn07199: thiol-containing-reductant:hydroperoxide oxidoreductase | 2 RSH + ROOH <=> H2O + ROH + R-S-S-R | cytosol | 1.11.1.15 | - | -
rxn00743: Glycerone phosphate phosphohydrolase (alkaline optimum) | H2O + Glycerone-phosphate => Phosphate + H+ + Glycerone | cytosol | 3.1.3.1 | - | -
rxn00889: sn-Glycero-3-phospho-1-inositol glycerophosphohydrolase | H2O + sn-glycero-3-Phospho-1-inositol => Glycerol-3-phosphate + L-Inositol | cytosol | 3.1.4.44, 3.1.4.46 | - | -
rxn00925: Phenol sulfate sulfohydrolase | H2O + Arylsulfate => Sulfate + H+ + Phenol | cytosol | 3.1.6.1 | - | -
rxn09240: Sulfate adenyltransferase | H2O + ATP + GTP + Sulfate => Phosphate + PPi + GDP + APS | cytosol | 2.7.7.4 | - | -
rxn00955: S-(5-deoxy-D-ribos-5-yl)-L-homocysteine homocysteine-lyase | H2O + S-Ribosylhomocysteine => D-Ribose + Homocysteine | cytosol | 4.4.1.21 | - | -
rxn01683: N-D-ribosylpurine ribohydrolase | H2O + Nebularine <=> D-Ribose + Purine | cytosol | 3.2.2.1 | - | -
rxn01684: Purine nucleoside:orthophosphate ribosyltransferase | Phosphate + H+ + Nebularine <=> Purine + Ribose 1-phosphate | cytosol | 2.4.2.1 | - | -
rxn01228: Lactose 6-phosphate galactohydrolase | H2O + Lactose-6-phosphate => Phosphate + H+ + LACT | cytosol | 3.2.1.23 | - | -
rxn00816: Lactose galactohydrolase | H2O + LACT => D-Glucose + Galactose | cytosol | 3.2.1.108, 3.2.1.23 | - | -
rxn08129: Amylomaltase (maltohexaose) | Maltose + Maltohexaose <=> D-Glucose + Maltoheptaose | cytosol | 2.4.1.25 | - | -
rxn09502: Glucokinase | ATP + D-Glucose => ADP + beta-D-Glucose 6-phosphate | cytosol | 2.7.1.2 | - | -